One subsystem of EMBL GEMs Loktanella cinnabarina LL 001, a genome-scale metabolic model of Loktanella cinnabarina LL 001: 3 reactions and 7 genes.
The model file names no subsystems; reactions are grouped by the subsystem or pathway that their identifiers have in BiGG, VMH, KEGG or MetaCyc, so a group may be only a fragment of its pathway.

1. Alcohol dehydrogenase  glycerol  NADP, EC 1.1.1.72
   D-Glyceraldehyde + H+ + Nicotinamide adenine dinucleotide phosphate - reduced => Glycerol + Nicotinamide adenine dinucleotide phosphate  (cytosol)
   Genes: WP_021692678.1 or WP_021695772.1

2. Dihydroxyacetone kinase, EC 2.7.1.29
   ATP + Dihydroxyacetone => ADP + Dihydroxyacetone phosphate + H+  (cytosol)
   Genes: WP_021693945.1 or WP_052512686.1 or WP_081698600.1

3. D-Glyceraldehyde dehydrogenase, EC 1.2.1.3
   D-Glyceraldehyde + H2O + Nicotinamide adenine dinucleotide => (R)-Glycerate + 2 H+ + Nicotinamide adenine dinucleotide - reduced  (cytosol)
   Genes: WP_021692663.1 or WP_021694716.1

Subsystem: Glycerolipid metabolism